A KEGG organism pathway
Organism: Cephus cinctus (wheat stem sawfly) (Eukaryotes > Animals > Insects > Hymenoptera)
The steps and any description are KEGG's general ones. This genome's genes are matched to them by orthology.

[Reaction sequence 1]
1) [Protein]-L-serine => (Xyl)1 (Ser)1. UDP-D-xylose + [Protein]-L-serine <=> UDP + G00154 (R05925, EC 2.4.2.26). Catalysed by protein xylosyltransferase: oxt (107264033).
2) (Xyl)1 (Ser)1 => (Gal)1 (Xyl)1 (Ser)1. UDP-D-galactose + G00154 <=> UDP + G00155 (R05926, EC 2.4.1.133). Catalysed by xylosylprotein 4-beta-galactosyltransferase: beta4GalT7 (107268680).
3) (Gal)1 (Xyl)1 (Ser)1 => (Gal)2 (Xyl)1 (Ser)1. UDP-D-galactose + G00155 <=> UDP + G00156 (R05927, EC 2.4.1.134). Catalysed by galactosylxylosylprotein 3-beta-galactosyltransferase: beta3GalTII (107266373).
4) (Gal)2 (Xyl)1 (Ser)1 => (Gal)2 (GlcA)1 (Xyl)1 (Ser)1. UDP-D-glucuronate + G00156 <=> UDP + G00157 (R05928, EC 2.4.1.135). Catalysed by galactosylgalactosylxylosylprotein 3-beta-glucuronosyltransferase 3: GlcAT-I (107264164).

[Reaction sequence 2]
1) (Gal)2 (GlcA)1 (Xyl)1 (Ser)1 => (Gal)2 (GalNAc)1 (GlcA)1 (Xyl)1 (Ser)1. UDP-N-acetyl-D-galactosamine + G00157 <=> UDP + G00158 (R05929, EC 2.4.1.174). Catalysed by chondroitin sulfate N-acetylgalactosaminyltransferase 1/2: Csgalnact (107270238).
2) (Gal)2 (GalNAc)1 (GlcA)1 (Xyl)1 (Ser)1 => (Gal)2 (GalNAc)1 (GlcA)2 (Xyl)1 (Ser)1. UDP-D-glucuronate + G00158 <=> UDP + G00159 (R05931, EC 2.4.1.226). Catalysed by chondroitin polymerizing factor: Chpf (107268874); chondroitin sulfate synthase: Chsy (107269562).
3) (Gal)2 (GalNAc)1 (GlcA)2 (Xyl)1 (Ser)1 => (Gal)2 (GalNAc)2 (GlcA)2 (Xyl)1 (Ser)1. UDP-N-acetyl-D-galactosamine + G00159 <=> UDP + G00160 (R05932, EC 2.4.1.175). Catalysed by chondroitin polymerizing factor: Chpf; chondroitin sulfate synthase: Chsy.

[Other genes on the map]
* 107264402: carbohydrate sulfotransferase 11 [K01017; EC 2.8.2.5]

The pathway described above: Glycosaminoglycan biosynthesis - chondroitin sulfate / dermatan sulfate - Cephus cinctus (wheat stem sawfly)
KEGG pathway ccin00532
Class: Metabolism > Glycan biosynthesis and metabolism

[Modules complete in this genome]
* Glycosaminoglycan biosynthesis, linkage tetrasaccharide (M00057)
* Glycosaminoglycan biosynthesis, chondroitin sulfate backbone (M00058)
